Solute transport > carrier-mediated transport > MFS superfamily > nitrate transporter (NRT2)
Marchantia polymorpha, MapMan bin assignment (MapMan store resource 538)

Identifier: 24.2.2.10
Parent bin: Solute transport > carrier-mediated transport > MFS superfamily

Genes assigned to this bin (18):
mapoly0020s0037 mapoly0020s0038 mapoly0020s0040 mapoly0020s0041 mapoly0020s0043 mapoly0020s0044 mapoly0020s0045 mapoly0020s0046 mapoly0020s0050 mapoly0054s0098 mapoly0068s0077 mapoly0127s0009 mapoly0131s0030 mapoly0217s0002 mapoly0217s0004 mapoly0404s0001 mapoly1022s0001 mapoly1563s0001
